Butanoate metabolism in Sporosarcina ureilytica

Class: Lipid metabolism. Proteins placed by automatic annotation (unreviewed entries).

Other members. Genes: BI350_15750 (A0A1D8JJI3)
